One subsystem of Gut microbiome atlas model msp_1208, a genome-scale metabolic model of unclassified Lactobacillus (metagenomic species pangenome msp_1208): 47 reactions.
The model file names no subsystems; reactions are grouped by the subsystem or pathway that their identifiers have in BiGG, VMH, KEGG or MetaCyc, so a group may be only a fragment of its pathway.

reaction | equation | compartment | EC | gene rule | PMID
Acetyl-CoA:carbon-dioxide ligase (ADP-forming) | ATP + Acetyl-CoA + H2CO3 <-> ADP + Phosphate + H+ + Malonyl-CoA | cytosol | 6.4.1.2 | - | -
malonyl-ACP:[acyl-carrier-protein] transferase | Malonyl-CoA + ACP <-> CoA + Malonyl-acyl-carrierprotein- | cytosol | 2.3.1.0, 2.3.1.39, 2.3.1.85, 2.3.1.86 | - | -
Octanoyl-[acyl-carrier protein]:malonyl-[acyl-carrier-protein] | H+ + Octanoyl-ACP + Malonyl-acyl-carrierprotein- -> CO2 + 3-oxodecanoyl-acp + ACP | cytosol | 2.3.1.41, 2.3.1.85, 2.3.1.86, 2.3.1.179, 2.3.1.180 | - | -
(3R)-3-Hydroxydecanoyl-[acyl-carrier-protein]:NADP+ oxidoreductase | NADPH + H+ + 3-oxodecanoyl-acp -> NADP + (R)-3-Hydroxydecanoyl-[acyl-carrier protein] | cytosol | 1.1.1.100, 2.3.1.85, 2.3.1.86 | - | -
(3R)-3-Hydroxybutanoyl-[acyl-carrier-protein] hydro-lyase | (R)-3-Hydroxydecanoyl-[acyl-carrier protein] <-> H2O + (2E)-Decenoyl-[acp] | cytosol | 2.3.1.85, 2.3.1.86, 4.2.1.58, 4.2.1.60, 4.2.1.61 | - | -
Decanoyl-[acyl-carrier protein]:malonyl-CoA | NADH + H+ + (2E)-Decenoyl-[acp] -> NAD + Decanoyl-ACP | cytosol | 1.3.1.9, 2.3.1.86 | - | -
Decanoyl-[acyl-carrier protein]:malonyl-[acyl-carrier-protein] | H+ + Decanoyl-ACP + Malonyl-acyl-carrierprotein- -> CO2 + 3-oxododecanoyl-acp + ACP | cytosol | 2.3.1.41, 2.3.1.85, 2.3.1.86, 2.3.1.179, 2.3.1.180 | - | -
(3R)-3-Hydroxydodecanoyl-[acyl-carrier-protein]:NADP+ oxidoreductase | NADPH + H+ + 3-oxododecanoyl-acp -> NADP + D-3-Hydroxydodecanoyl-[acp] | cytosol | 1.1.1.100, 2.3.1.85, 2.3.1.86 | - | -
(3R)-3-Hydroxybutanoyl-[acyl-carrier-protein] hydro-lyase | D-3-Hydroxydodecanoyl-[acp] <-> H2O + (2E)-Dodecenoyl-[acp] | cytosol | 2.3.1.85, 2.3.1.86, 4.2.1.58, 4.2.1.60, 4.2.1.61 | - | -
Dodecanoyl-[acyl-carrier protein]:malonyl-CoA | NADH + H+ + (2E)-Dodecenoyl-[acp] -> NAD + Dodecanoyl-ACP | cytosol | 1.3.1.9, 2.3.1.86 | - | -
dodecanoyl-[acyl-carrier-protein]:malonyl-[acyl-carrier-protein] | H+ + Dodecanoyl-ACP + Malonyl-acyl-carrierprotein- -> CO2 + 3-oxotetradecanoyl-acp + ACP | cytosol | 2.3.1.41, 2.3.1.85, 2.3.1.86, 2.3.1.179, 2.3.1.180 | - | -
(3R)-3-Hydroxytetradecanoyl-[acyl-carrier-protein]:NADP+ | NADPH + H+ + 3-oxotetradecanoyl-acp -> NADP + HMA | cytosol | 1.1.1.100, 2.3.1.85, 2.3.1.86 | - | -
(3R)-3-Hydroxypalmitoyl-[acyl-carrier-protein] hydro-lyase | HMA <-> H2O + (2E)-Tetradecenoyl-[acp] | cytosol | 2.3.1.85, 2.3.1.86, 4.2.1.61 | - | -
Tetradecanoyl-[acyl-carrier protein]:malonyl-CoA | NADH + H+ + (2E)-Tetradecenoyl-[acp] -> NAD + Myristoyl-ACP | cytosol | 1.3.1.9, 2.3.1.86 | - | -
Tetradecanoyl-[acyl-carrier protein]:malonyl-[acyl-carrier-protein] | H+ + Myristoyl-ACP + Malonyl-acyl-carrierprotein- -> CO2 + 3-oxohexadecanoyl-acp + ACP | cytosol | 2.3.1.41, 2.3.1.85, 2.3.1.86, 2.3.1.179, 2.3.1.180 | - | -
(3R)-3-Hydroxypalmitoyl-[acyl-carrier-protein]:NADP+ oxidoreductase | NADPH + H+ + 3-oxohexadecanoyl-acp -> NADP + R-3-hydroxypalmitoyl-acyl-carrierprotein- | cytosol | 1.1.1.100, 2.3.1.85, 2.3.1.86 | - | -
(3R)-3-Hydroxypalmitoyl-[acyl-carrier-protein] hydro-lyase | R-3-hydroxypalmitoyl-acyl-carrierprotein- <-> H2O + (2E)-Hexadecenoyl-[acp] | cytosol | 2.3.1.85, 2.3.1.86, 4.2.1.61 | - | -
Hexadecanoyl-[acyl-carrier protein]:malonyl-CoA | NADH + H+ + (2E)-Hexadecenoyl-[acp] -> NAD + hexadecanoyl-acp | cytosol | 1.3.1.9, 2.3.1.86 | - | -
Oleoyl-[acyl-carrier-protein] hydrolase | H2O + hexadecanoyl-acp -> H+ + Palmitate + ACP | cytosol | 2.3.1.85, 3.1.2.14 | - | -
Hexadecanoyl-[acyl-carrier protein:malonyl-CoA | NADPH + H+ + (2E)-Hexadecenoyl-[acp] -> NADP + hexadecanoyl-acp | cytosol | 1.3.1.10, 2.3.1.85 | - | -
fatty-acyl-ACP hydrolase | H2O + Myristoyl-ACP -> H+ + Myristic acid + ACP | cytosol | 3.1.2.14 | - | -
Tetradecanoyl-[acyl-carrier protein]:malonyl-CoA | NADPH + H+ + (2E)-Tetradecenoyl-[acp] -> NADP + Myristoyl-ACP | cytosol | 1.3.1.10, 2.3.1.85 | - | -
Dodecanoyl-[acyl-carrier-protein] hydrolase | H2O + Dodecanoyl-ACP -> H+ + ddca + ACP | cytosol | 3.1.2.21, 3.1.2.14 | - | -
Dodecanoyl-[acyl-carrier protein]: malonyl-CoA | NADPH + H+ + (2E)-Dodecenoyl-[acp] -> NADP + Dodecanoyl-ACP | cytosol | 1.3.1.10, 2.3.1.85 | - | -
fatty-acyl-ACP hydrolase | H2O + Decanoyl-ACP -> H+ + Decanoate + ACP | cytosol | 3.1.2.14, 3.1.2.- | - | -
Decanoyl-[acyl-carrier protein]:malonyl-CoA | NADPH + H+ + (2E)-Decenoyl-[acp] -> NADP + Decanoyl-ACP | cytosol | 1.3.1.10, 2.3.1.85 | - | -
butyryl-[acyl-carrier protein]:malonyl-[acyl-carrier-protein] | H+ + Butyryl-ACP + Malonyl-acyl-carrierprotein- -> CO2 + 3-Oxohexanoyl-[acp] + ACP | cytosol | 2.3.1.41, 2.3.1.85, 2.3.1.86, 2.3.1.179, 2.3.1.180 | - | -
(3R)-3-Hydroxyhexanoyl-[acyl-carrier-protein]:NADP+ oxidoreductase | NADPH + H+ + 3-Oxohexanoyl-[acp] -> NADP + D-3-Hydroxyhexanoyl-[acp] | cytosol | 1.1.1.100, 2.3.1.85, 2.3.1.86 | - | -
(3R)-3-Hydroxybutanoyl-[acyl-carrier-protein] hydro-lyase | D-3-Hydroxyhexanoyl-[acp] <-> H2O + (2E)-Hexenoyl-[acp] | cytosol | 2.3.1.85, 2.3.1.86, 4.2.1.58 | - | -
Hexanoyl-[acyl-carrier protein]:malonyl-CoA | NADH + H+ + (2E)-Hexenoyl-[acp] -> NAD + Hexanoyl-ACP | cytosol | 1.3.1.9, 2.3.1.86 | - | -
hexanoyl-[acyl-carrier protein]:malonyl-[acyl-carrier-protein] | H+ + Hexanoyl-ACP + Malonyl-acyl-carrierprotein- -> CO2 + 3-oxooctanoyl-acp + ACP | cytosol | 2.3.1.41, 2.3.1.85, 2.3.1.86, 2.3.1.179, 2.3.1.180 | - | -
(3R)-3-Hydroxyoctanoyl-[acyl-carrier-protein]:NADP+ oxidoreductase | NADPH + H+ + 3-oxooctanoyl-acp -> NADP + (R)-3-Hydroxyoctanoyl-[acyl-carrier protein] | cytosol | 1.1.1.100, 2.3.1.85, 2.3.1.86 | - | -
(3R)-3-Hydroxybutanoyl-[acyl-carrier-protein] hydro-lyase | (R)-3-Hydroxyoctanoyl-[acyl-carrier protein] <-> H2O + (2E)-Octenoyl-[acp] | cytosol | 2.3.1.85, 2.3.1.86, 4.2.1.58, 4.2.1.59, 4.2.1.61 | - | -
Octanoyl-[acyl-carrier protein]:malonyl-CoA | NADH + H+ + (2E)-Octenoyl-[acp] -> NAD + Octanoyl-ACP | cytosol | 1.3.1.9, 2.3.1.86 | - | -
fatty-acyl-ACP hydrolase | H2O + Octanoyl-ACP -> H+ + octanoate + ACP | cytosol | 3.1.2.14, 3.1.2.- | - | -
Octanoyl-[acyl-carrier protein]:malonyl-CoA | NADPH + H+ + (2E)-Octenoyl-[acp] -> NADP + Octanoyl-ACP | cytosol | 1.3.1.10, 2.3.1.85 | - | -
Hexanoyl-[acyl-carrier protein]:oxoacyl- and enoyl-reducing and | NADPH + H+ + (2E)-Hexenoyl-[acp] -> NADP + Hexanoyl-ACP | cytosol | 1.3.1.10, 2.3.1.85 | - | -
Acyl-[acyl-carrier-protein]:malonyl-[acyl-carrier-protein] | H+ + Malonyl-acyl-carrierprotein- + Acetyl-ACP -> CO2 + Acetoacetyl-ACP + ACP | cytosol | 2.3.1.41, 2.3.1.85, 2.3.1.86, 2.3.1.179, 2.3.1.180 | - | -
(3R)-3-Hydroxybutanoyl-[acyl-carrier protein]:NADP+ oxidoreductase | NADP + (R)-3-Hydroxybutanoyl-[acyl-carrier protein] <-> NADPH + H+ + Acetoacetyl-ACP | cytosol | 1.1.1.100, 2.3.1.85, 2.3.1.86 | - | -
(3R)-3-Hydroxybutanoyl-[acyl-carrier-protein] hydro-lyase | (R)-3-Hydroxybutanoyl-[acyl-carrier protein] <-> H2O + But-2-enoyl-[acyl-carrier protein] | cytosol | 4.2.1.58 | - | -
Butyryl-[acyl-carrier protein]:malonyl-CoA | NADH + H+ + But-2-enoyl-[acyl-carrier protein] -> NAD + Butyryl-ACP | cytosol | 1.3.1.9, 2.3.1.86 | - | -
Butyryl-[acyl-carrier protein]:malonyl-CoA | NADPH + H+ + But-2-enoyl-[acyl-carrier protein] -> NADP + Butyryl-ACP | cytosol | 1.3.1.10 | - | -
Oleoyl-[acyl-carrier-protein] hydrolase | H2O + Octadecenoyl-ACP -> H+ + Oleate + ACP | cytosol | 3.1.2.14 | - | -
3oxoacyl-acp reductase (c18:0) | NADPH + H+ + 3-Oxostearoyl-[acp] -> NADP + 3-Hydroxystearoyl-[acp] | cytosol | 1.1.1.100 | - | -
3hydroxyacyl-acp dehydratase (c18:0) | H2O + (2E)-Octadecenoyl-[acp] -> 3-Hydroxystearoyl-[acp] | cytosol | 4.2.1.- | - | -
rxn07579 | NADH + H+ + (2E)-Octadecenoyl-[acp] -> NAD + Stearoyl-[acyl-carrier protein] | cytosol | 1.3.1.- | - | -
fatty-acyl-ACP hydrolase | H2O + Octadecanoyl-ACP -> H+ + ocdca + ACP | cytosol | 3.1.2.14 | - | -

Subsystem: Fatty acid biosynthesis